Fatty acid degradation - Citrus x clementina (clementine)
KEGG pathway cic00071
Organism: Citrus x clementina (clementine) (Eukaryotes > Plants > Eudicots > Rue family)
Genes are placed on KEGG's reference pathway by orthology. The organism may not use every step.
Class: Metabolism > Lipid metabolism

beta-Oxidation (module M00087, complete in this genome):
1. Palmitoyl-CoA => trans-Hexadec-2-enoyl-CoA. Palmitoyl-CoA + FAD <=> trans-Hexadec-2-enoyl-CoA + FADH2 (R01279, EC 1.3.3.6, 1.3.8.7). Catalysed by acyl-CoA oxidase: CICLE_v100119342m, CICLE_v10013381mg, CICLE_v10013617mg, CICLE_v10014502mg, CICLE_v10019196mg, CICLE_v10025052mg; acyl-CoA dehydrogenase: CICLE_v10004291mg, CICLE_v100043421m.
2. trans-Hexadec-2-enoyl-CoA <=> (S)-3-Hydroxyhexadecanoyl-CoA. (S)-3-Hydroxyhexadecanoyl-CoA <=> trans-Hexadec-2-enoyl-CoA + H2O (R04738, EC 4.2.1.17). Catalysed by enoyl-CoA hydratase: CICLE_v10005645mg; enoyl-CoA hydratase/3-hydroxyacyl-CoA dehydrogenase: CICLE_v10004429mg, CICLE_v10007590mg.
3. (S)-3-Hydroxyhexadecanoyl-CoA <=> 3-Oxopalmitoyl-CoA. (S)-3-Hydroxyhexadecanoyl-CoA + NAD+ <=> 3-Oxopalmitoyl-CoA + NADH + H+ (R04737, EC 1.1.1.211, 1.1.1.35). Catalysed by enoyl-CoA hydratase/3-hydroxyacyl-CoA dehydrogenase: CICLE_v10004429mg, CICLE_v10007590mg.
4. 3-Oxopalmitoyl-CoA <=> Tetradecanoyl-CoA + Acetyl-CoA. Tetradecanoyl-CoA + Acetyl-CoA <=> CoA + 3-Oxopalmitoyl-CoA (R03991, EC 2.3.1.16). Catalysed by acetyl-CoA acyltransferase 1: CICLE_v10004931mg, CICLE_v10020068mg.
5. Tetradecanoyl-CoA => trans-Tetradec-2-enoyl-CoA. Tetradecanoyl-CoA + FAD <=> trans-Tetradec-2-enoyl-CoA + FADH2 (R03990, EC 1.3.3.6, 1.3.8.7). Catalysed by acyl-CoA oxidase: CICLE_v100119342m, CICLE_v10013381mg, CICLE_v10013617mg, CICLE_v10014502mg, CICLE_v10019196mg, CICLE_v10025052mg; acyl-CoA dehydrogenase: CICLE_v10004291mg, CICLE_v100043421m.
6. trans-Tetradec-2-enoyl-CoA <=> (S)-3-Hydroxytetradecanoyl-CoA. (S)-3-Hydroxytetradecanoyl-CoA <=> trans-Tetradec-2-enoyl-CoA + H2O (R04740, EC 4.2.1.17). Catalysed by enoyl-CoA hydratase: CICLE_v10005645mg; enoyl-CoA hydratase/3-hydroxyacyl-CoA dehydrogenase: CICLE_v10004429mg, CICLE_v10007590mg.
7. (S)-3-Hydroxytetradecanoyl-CoA <=> 3-Oxotetradecanoyl-CoA. (S)-3-Hydroxytetradecanoyl-CoA + NAD+ <=> 3-Oxotetradecanoyl-CoA + NADH (R04739, EC 1.1.1.211, 1.1.1.35). Catalysed by enoyl-CoA hydratase/3-hydroxyacyl-CoA dehydrogenase: CICLE_v10004429mg, CICLE_v10007590mg.
8. 3-Oxotetradecanoyl-CoA <=> Lauroyl-CoA + Acetyl-CoA. Lauroyl-CoA + Acetyl-CoA <=> CoA + 3-Oxotetradecanoyl-CoA (R03858, EC 2.3.1.16). Catalysed by acetyl-CoA acyltransferase 1: CICLE_v10004931mg, CICLE_v10020068mg.
9. Lauroyl-CoA => 2-trans-Dodecenoyl-CoA. Lauroyl-CoA + FAD <=> 2-trans-Dodecenoyl-CoA + FADH2 (R03857, EC 1.3.3.6, 1.3.8.7). Catalysed by acyl-CoA oxidase: CICLE_v100119342m, CICLE_v10013381mg, CICLE_v10013617mg, CICLE_v10014502mg, CICLE_v10019196mg, CICLE_v10025052mg; acyl-CoA dehydrogenase: CICLE_v10004291mg, CICLE_v100043421m.
10. 2-trans-Dodecenoyl-CoA <=> (S)-3-Hydroxydodecanoyl-CoA. (S)-3-Hydroxydodecanoyl-CoA <=> 2-trans-Dodecenoyl-CoA + H2O (R04170, EC 4.2.1.17). Catalysed by enoyl-CoA hydratase: CICLE_v10005645mg; enoyl-CoA hydratase/3-hydroxyacyl-CoA dehydrogenase: CICLE_v10004429mg, CICLE_v10007590mg.
11. (S)-3-Hydroxydodecanoyl-CoA <=> 3-Oxododecanoyl-CoA. (S)-3-Hydroxydodecanoyl-CoA + NAD+ <=> 3-Oxododecanoyl-CoA + NADH + H+ (R04741, EC 1.1.1.211, 1.1.1.35). Catalysed by enoyl-CoA hydratase/3-hydroxyacyl-CoA dehydrogenase: CICLE_v10004429mg, CICLE_v10007590mg.
12. 3-Oxododecanoyl-CoA <=> Decanoyl-CoA + Acetyl-CoA. Decanoyl-CoA + Acetyl-CoA <=> CoA + 3-Oxododecanoyl-CoA (R04742, EC 2.3.1.16). Catalysed by acetyl-CoA acyltransferase 1: CICLE_v10004931mg, CICLE_v10020068mg.
13. Decanoyl-CoA => trans-Dec-2-enoyl-CoA. Decanoyl-CoA + FAD <=> trans-Dec-2-enoyl-CoA + FADH2 (R04754, EC 1.3.3.6, 1.3.8.7). Catalysed by acyl-CoA oxidase: CICLE_v100119342m, CICLE_v10013381mg, CICLE_v10013617mg, CICLE_v10014502mg, CICLE_v10019196mg, CICLE_v10025052mg; acyl-CoA dehydrogenase: CICLE_v10004291mg, CICLE_v100043421m.
14. trans-Dec-2-enoyl-CoA <=> (S)-Hydroxydecanoyl-CoA. (S)-Hydroxydecanoyl-CoA <=> trans-Dec-2-enoyl-CoA + H2O (R04744, EC 4.2.1.17). Catalysed by enoyl-CoA hydratase: CICLE_v10005645mg; enoyl-CoA hydratase/3-hydroxyacyl-CoA dehydrogenase: CICLE_v10004429mg, CICLE_v10007590mg.
15. (S)-Hydroxydecanoyl-CoA <=> 3-Oxodecanoyl-CoA. (S)-Hydroxydecanoyl-CoA + NAD+ <=> 3-Oxodecanoyl-CoA + NADH + H+ (R04743, EC 1.1.1.211, 1.1.1.35). Catalysed by enoyl-CoA hydratase/3-hydroxyacyl-CoA dehydrogenase: CICLE_v10004429mg, CICLE_v10007590mg.
16. 3-Oxodecanoyl-CoA <=> Octanoyl-CoA + Acetyl-CoA. Octanoyl-CoA + Acetyl-CoA <=> CoA + 3-Oxodecanoyl-CoA (R03778, EC 2.3.1.16). Catalysed by acetyl-CoA acyltransferase 1: CICLE_v10004931mg, CICLE_v10020068mg.
17. Octanoyl-CoA => trans-Oct-2-enoyl-CoA. Octanoyl-CoA + FAD <=> trans-Oct-2-enoyl-CoA + FADH2 (R03777, EC 1.3.3.6, 1.3.8.7). Catalysed by acyl-CoA oxidase: CICLE_v100119342m, CICLE_v10013381mg, CICLE_v10013617mg, CICLE_v10014502mg, CICLE_v10019196mg, CICLE_v10025052mg; acyl-CoA dehydrogenase: CICLE_v10004291mg, CICLE_v100043421m.
18. trans-Oct-2-enoyl-CoA <=> (S)-3-Hydroxyoctanoyl-CoA. (S)-3-Hydroxyoctanoyl-CoA <=> trans-Oct-2-enoyl-CoA + H2O (R04746, EC 4.2.1.17). Catalysed by enoyl-CoA hydratase: CICLE_v10005645mg; enoyl-CoA hydratase/3-hydroxyacyl-CoA dehydrogenase: CICLE_v10004429mg, CICLE_v10007590mg.
19. (S)-3-Hydroxyoctanoyl-CoA <=> 3-Oxooctanoyl-CoA. (S)-3-Hydroxyoctanoyl-CoA + NAD+ <=> 3-Oxooctanoyl-CoA + NADH + H+ (R04745, EC 1.1.1.211, 1.1.1.35). Catalysed by enoyl-CoA hydratase/3-hydroxyacyl-CoA dehydrogenase: CICLE_v10004429mg, CICLE_v10007590mg.
20. 3-Oxooctanoyl-CoA <=> Hexanoyl-CoA + Acetyl-CoA. Hexanoyl-CoA + Acetyl-CoA <=> CoA + 3-Oxooctanoyl-CoA (R04747, EC 2.3.1.16). Catalysed by acetyl-CoA acyltransferase 1: CICLE_v10004931mg, CICLE_v10020068mg.
21. Hexanoyl-CoA => trans-Hex-2-enoyl-CoA. Hexanoyl-CoA + FAD <=> trans-Hex-2-enoyl-CoA + FADH2 (R04751, EC 1.3.3.6, 1.3.8.7). Catalysed by acyl-CoA oxidase: CICLE_v100119342m, CICLE_v10013381mg, CICLE_v10013617mg, CICLE_v10014502mg, CICLE_v10019196mg, CICLE_v10025052mg; acyl-CoA dehydrogenase: CICLE_v10004291mg, CICLE_v100043421m.
22. trans-Hex-2-enoyl-CoA <=> (S)-Hydroxyhexanoyl-CoA. (S)-Hydroxyhexanoyl-CoA <=> trans-Hex-2-enoyl-CoA + H2O (R04749, EC 4.2.1.17). Catalysed by enoyl-CoA hydratase: CICLE_v10005645mg; enoyl-CoA hydratase/3-hydroxyacyl-CoA dehydrogenase: CICLE_v10004429mg, CICLE_v10007590mg.
23. (S)-Hydroxyhexanoyl-CoA <=> 3-Oxohexanoyl-CoA. (S)-Hydroxyhexanoyl-CoA + NAD+ <=> 3-Oxohexanoyl-CoA + NADH + H+ (R04748, EC 1.1.1.211, 1.1.1.35). Catalysed by enoyl-CoA hydratase/3-hydroxyacyl-CoA dehydrogenase: CICLE_v10004429mg, CICLE_v10007590mg.
24. 3-Oxohexanoyl-CoA <=> Butanoyl-CoA + Acetyl-CoA. Acetyl-CoA + Butanoyl-CoA <=> CoA + 3-Oxohexanoyl-CoA (R01177, EC 2.3.1.16, 2.3.1.9). Catalysed by acetyl-CoA C-acetyltransferase: CICLE_v10015403mg, CICLE_v10015452mg; acetyl-CoA acyltransferase 1: CICLE_v10004931mg, CICLE_v10020068mg.
25. Butanoyl-CoA => Crotonoyl-CoA. Butanoyl-CoA + FAD <=> FADH2 + Crotonoyl-CoA (R01175, EC 1.3.3.6, 1.3.8.7). Catalysed by acyl-CoA oxidase: CICLE_v100119342m, CICLE_v10013381mg, CICLE_v10013617mg, CICLE_v10014502mg, CICLE_v10019196mg, CICLE_v10025052mg; acyl-CoA dehydrogenase: CICLE_v10004291mg, CICLE_v100043421m.
26. Crotonoyl-CoA <=> (S)-3-Hydroxybutanoyl-CoA. (S)-3-Hydroxybutanoyl-CoA <=> Crotonoyl-CoA + H2O (R03026, EC 4.2.1.17). Catalysed by enoyl-CoA hydratase: CICLE_v10005645mg; enoyl-CoA hydratase/3-hydroxyacyl-CoA dehydrogenase: CICLE_v10004429mg, CICLE_v10007590mg.
27. (S)-3-Hydroxybutanoyl-CoA <=> Acetoacetyl-CoA. (S)-3-Hydroxybutanoyl-CoA + NAD+ <=> Acetoacetyl-CoA + NADH + H+ (R01975, EC 1.1.1.35). Catalysed by enoyl-CoA hydratase/3-hydroxyacyl-CoA dehydrogenase: CICLE_v10004429mg, CICLE_v10007590mg.
28. Acetoacetyl-CoA <=> Acetyl-CoA. 2 Acetyl-CoA <=> CoA + Acetoacetyl-CoA (R00238, EC 2.3.1.16, 2.3.1.9). Catalysed by acetyl-CoA C-acetyltransferase: CICLE_v10015403mg, CICLE_v10015452mg; acetyl-CoA acyltransferase 1: CICLE_v10004931mg, CICLE_v10020068mg.

Further reactions:
- Hexadecanoic acid <=> Palmitoyl-CoA. ATP + Hexadecanoic acid + CoA <=> AMP + Palmitoyl-CoA + Diphosphate (R01280, EC 6.2.1.3). Catalysed by long-chain-fatty-acid---CoA ligase: CICLE_v10000461mg, CICLE_v10000466mg, CICLE_v10004427mg, CICLE_v10004460mg, CICLE_v10014421mg, CICLE_v10019200mg, CICLE_v10019205mg, CICLE_v10027967mg.
- cis,cis-3,6-Dodecadienoyl-CoA <=> trans,cis-Lauro-2,6-dienoyl-CoA (R04756, EC 5.3.3.8). Catalysed by Delta3-Delta2-enoyl-CoA isomerase: CICLE_v10005736mg, CICLE_v10006789mg, CICLE_v10016496mg, CICLE_v10032608mg.
- Primary alcohol <=> Aldehyde. Primary alcohol + NAD+ <=> Aldehyde + NADH + H+ (R00623, EC 1.1.1.1). Catalysed by alcohol dehydrogenase: CICLE_v10020629mg; S-(hydroxymethyl)glutathione dehydrogenase / alcohol dehydrogenase: CICLE_v10001399mg, CICLE_v10001446mg, CICLE_v10001457mg, CICLE_v10020620mg, CICLE_v10031855mg, CICLE_v10033469mg; alcohol dehydrogenase class-P: CICLE_v10001500mg, CICLE_v10004052mg, CICLE_v10020607mg.
- Aldehyde <=> Fatty acid. Aldehyde + NAD+ + H2O <=> Fatty acid + NADH + H+ (R00631, EC 1.2.1.3). Catalysed by aldehyde dehydrogenase (NAD+): CICLE_v10000776mg, CICLE_v10000949mg, CICLE_v10019638mg, CICLE_v10025492mg, CICLE_v10031155mg; aldehyde dehydrogenase family 7 member A1: CICLE_v10025411mg.
- Fatty acid => omega-Hydroxy fatty acid. Fatty acid + Oxygen + [Reduced NADPH---hemoprotein reductase] <=> omega-Hydroxy fatty acid + [Oxidized NADPH---hemoprotein reductase] + H2O (R01348, EC 1.14.14.80). Catalysed by long-chain fatty acid omega-monooxygenase: CICLE_v10030097mg; long-chain fatty acid omega-monooxygenase: CICLE_v10010274mg.

Compounds on the reference map, across all species:
CoA; Acetyl-CoA; Aldehyde; Butanoyl-CoA; Palmitoyl-CoA; Fatty acid; Primary alcohol; Acyl-carrier protein; Hexadecanoic acid; Acetoacetyl-CoA; Reduced rubredoxin; Oxidized rubredoxin; Glutarate; Hexadecanal; Glutaryl-CoA; Long-chain fatty acid; 1-Hexadecanol; Crotonoyl-CoA; (S)-3-Hydroxybutanoyl-CoA; Alkane; Lauroyl-CoA; Octanoyl-CoA; Tetradecanoyl-CoA; L-Palmitoylcarnitine; 2-trans-Dodecenoyl-CoA; omega-Hydroxy fatty acid; (R)-3-Hydroxybutanoyl-CoA; alpha-Hydroxy fatty acid; (S)-3-Hydroxyhexadecanoyl-CoA; 3-Oxopalmitoyl-CoA; (S)-3-Hydroxytetradecanoyl-CoA; 3-Oxotetradecanoyl-CoA; (S)-3-Hydroxydodecanoyl-CoA; 3-Oxododecanoyl-CoA; (S)-Hydroxydecanoyl-CoA; 3-Oxodecanoyl-CoA; (S)-3-Hydroxyoctanoyl-CoA; 3-Oxooctanoyl-CoA; (S)-Hydroxyhexanoyl-CoA; 3-Oxohexanoyl-CoA; Hexanoyl-CoA; trans-Hex-2-enoyl-CoA; trans-Hexadec-2-enoyl-CoA; trans-Tetradec-2-enoyl-CoA; Decanoyl-CoA; trans-Dec-2-enoyl-CoA; trans-Oct-2-enoyl-CoA; trans,cis-Lauro-2,6-dienoyl-CoA; cis,cis-3,6-Dodecadienoyl-CoA; Long-chain acyl-[acyl-carrier protein]

Modules complete in this genome:
- beta-Oxidation, acyl-CoA synthesis (M00086)
- beta-Oxidation (M00087)

Related pathways:
- Citrate cycle (TCA cycle); Fatty acid biosynthesis; Fatty acid elongation; Glycerolipid metabolism; Glyoxylate and dicarboxylate metabolism; Butanoate metabolism
